Organism: Rhodococcus erythropolis PR4. Proteins placed by automatic annotation (unreviewed entries).

Member: ribonucleoside-diphosphate reductase (EC 1.17.4.1). Genes: nrdE (RER_23520, C0ZXH5), nrdF (RER_23530, C0ZXH6)
  a 2'-deoxyribonucleoside 5'-diphosphate + [thioredoxin]-disulfide + H2O = a ribonucleoside 5'-diphosphate + [thioredoxin]-dithiol [RHEA:23252]

Pathway: DNA replication (genetic information processing) in Rhodococcus erythropolis PR4.
